# O-Antigen nucleotide sugar biosynthesis - Sediminispirochaeta smaragdinae
KEGG pathway ssm00541
Organism: Sediminispirochaeta smaragdinae (Prokaryotes > Bacteria > Spirochaetota > Sediminispirochaeta)
Derived from the reference map by orthology, which does not show that the pathway is active here.
Class: Metabolism > Glycan biosynthesis and metabolism

The O-antigen is a repetitive glycan polymer with a repeat unit of two to six sugar residues, and comprises the outermost and immunogenic domain of the lipopolysaccharide (map00540). Most of the sugar residues are derived from nucleotide sugars and the genes for their biosynthesis seem to be well conserved among Gram-negative bacterial species. They include UDP-sugars synthesized from Glc-1P via UDP-Glc or from GlcNAc-1P via UDP-GlcNAc, GDP-sugars synthesized from Fru-6P via GDP-Man, and dTDP-sugars and CDP-sugars synthesized from Glc-1P via dTDP-Glc and CDP-Glc, respectively. CMP-sugars are also synthesized from UDP-GlcNAc. The O-antigen nucleotide sugar biosynthesis genes often form gene clusters with glycosyltransferase genes and other processing genes such as for translocation and polymerization.

[dTDP-L-Rha biosynthesis, Glc-1P => dTDP-L-Rha (module M00793, complete in this genome)]
1) D-Glucose 1-phosphate => dTDP-glucose. dTTP + D-Glucose 1-phosphate <=> Diphosphate + dTDP-glucose (R02328, EC 2.7.7.24). Catalysed by glucose-1-phosphate thymidylyltransferase: Spirs_0679.
2) dTDP-glucose => dTDP-4-oxo-6-deoxy-D-glucose. dTDP-glucose <=> dTDP-4-oxo-6-deoxy-D-glucose + H2O (R06513, EC 4.2.1.46). Catalysed by dTDP-glucose 4,6-dehydratase: Spirs_0682.
3) dTDP-4-oxo-6-deoxy-D-glucose <=> dTDP-4-dehydro-beta-L-rhamnose (R06514, EC 5.1.3.13). Catalysed by dTDP-4-dehydrorhamnose 3,5-epimerase: Spirs_0680, Spirs_4246.
4) dTDP-4-dehydro-beta-L-rhamnose => dTDP-L-rhamnose. dTDP-L-rhamnose + NADP+ <=> dTDP-4-dehydro-beta-L-rhamnose + NADPH + H+ (R02777, EC 1.1.1.133). Catalysed by dTDP-4-dehydrorhamnose reductase: Spirs_0681, Spirs_4245.

[GDP-L-Fuc biosynthesis, GDP-Man => GDP-L-Fuc (module M01016, complete in this genome)]
1) GDP-mannose => GDP-4-dehydro-6-deoxy-D-mannose. GDP-mannose <=> GDP-4-dehydro-6-deoxy-D-mannose + H2O (R00888, EC 4.2.1.47). Catalysed by GDPmannose 4,6-dehydratase: Spirs_4269.
2) GDP-4-dehydro-6-deoxy-D-mannose => GDP-L-fucose. GDP-L-fucose + NADP+ <=> GDP-4-dehydro-6-deoxy-D-mannose + NADPH + H+ (R05692, EC 1.1.1.271). Catalysed by GDP-L-fucose synthase: Spirs_4268.

[Further reactions]
UDP-glucose => UDP-glucuronate. UDP-glucose + H2O + 2 NAD+ <=> UDP-glucuronate + 2 NADH + 2 H+ (R00286, EC 1.1.1.22). Catalysed by UDPglucose 6-dehydrogenase: Spirs_4274.
Sedoheptulose 7-phosphate <=> D-glycero-beta-D-manno-Heptose 7-phosphate (R05645, EC 5.3.1.28). Catalysed by D-sedoheptulose 7-phosphate isomerase: Spirs_3065.
UDP-N-acetyl-alpha-D-glucosamine => UDP-N-acetyl-2-amino-2-deoxy-D-glucuronate. UDP-N-acetyl-alpha-D-glucosamine + 2 NAD+ + H2O <=> UDP-N-acetyl-2-amino-2-deoxy-D-glucuronate + 2 NADH + 2 H+ (R00421, EC 1.1.1.136). Catalysed by UDP-N-acetyl-D-glucosamine dehydrogenase: Spirs_4258.
Sedoheptulose 7-phosphate <=> D-glycero-alpha-D-manno-Heptose 7-phosphate (R09769, EC 5.3.1.28). Catalysed by D-sedoheptulose 7-phosphate isomerase: Spirs_3065.
D-Mannose 1-phosphate <=> GDP-mannose. GTP + D-Mannose 1-phosphate <=> Diphosphate + GDP-mannose (R00885, EC 2.7.7.13). Catalysed by mannose-1-phosphate guanylyltransferase: Spirs_3733.

[Compounds on the reference map, across all species]
UDP-glucose; UDP-N-acetyl-alpha-D-glucosamine; UDP-alpha-D-galactose; D-Fructose 6-phosphate; GDP-mannose; D-Glucose 1-phosphate; CMP-N-acetylneuraminate; UDP-glucuronate; UDP-N-acetyl-D-galactosamine; N-Acetylneuraminate; D-Mannose 6-phosphate; GDP-L-fucose; CDP-glucose; UDP-D-galacturonate; D-Mannose 1-phosphate; N-Acetyl-D-mannosamine; dTDP-4-dehydro-beta-L-rhamnose; dTDP-glucose; UDP-N-acetyl-D-mannosamine; CDP-4-dehydro-6-deoxy-D-glucose; GDP-4-dehydro-6-deoxy-D-mannose; CDP-abequose; UDP-L-iduronate; GDP-6-deoxy-D-talose; GDP-6-deoxy-D-mannose; dTDP-6-deoxy-beta-L-talose; dTDP-L-rhamnose; CDP-3,6-dideoxy-D-glucose; CDP-3,6-dideoxy-D-mannose; UDP-alpha-D-galactofuranose; dTDP-4-amino-4,6-dideoxy-D-glucose; CDP-4-dehydro-3,6-dideoxy-D-glucose; dTDP-4-amino-4,6-dideoxy-D-galactose; N-Acetyl-alpha-D-glucosamine 1-phosphate; UDP-N-acetyl-2-amino-2-deoxy-D-glucuronate; UDP-2-acetamido-4-dehydro-2,6-dideoxyglucose; UDP-2-acetamido-4-amino-2,4,6-trideoxy-alpha-D-glucose; dTDP-4-acetamido-4,6-dideoxy-D-glucose; UDP-N-acetyl-D-mannosaminouronate; dTDP-D-fucose; dTDP-4-oxo-6-deoxy-D-glucose; dTDP-3-oxo-6-deoxy-D-glucose; dTDP-3-amino-3,6-dideoxy-D-glucose; UDP-N-acetyl-D-galactosaminuronic acid; CDP-4-dehydro-3,6-dideoxy-D-glucose epimer; CDP-ascarylose; UDP-2,3-diacetamido-2,3-dideoxy-alpha-D-glucuronate; UDP-2,3-diacetamido-2,3-dideoxy-alpha-D-mannuronate; UDP-2-acetamido-2,6-dideoxy-beta-L-arabino-hexos-4-ulose; dTDP-3-amino-3,6-dideoxy-alpha-D-galactopyranose; dTDP-3-dehydro-6-deoxy-alpha-D-galactopyranose; UDP-4-amino-4,6-dideoxy-N-acetyl-beta-L-altrosamine; UDP-2,4-bis(acetamido)-2,4,6-trideoxy-beta-L-altropyranose; 2,4-Bis(acetamido)-2,4,6-trideoxy-beta-L-altropyranose; Pseudaminic acid; CMP-pseudaminic acid; dTDP-3-acetamido-3,6-dideoxy-alpha-D-galactopyranose; UDP-2-acetamido-3-amino-2,3-dideoxy-alpha-D-glucuronate; UDP-2-acetamido-2-deoxy-alpha-D-ribo-hex-3-uluronate; dTDP-4-acetamido-4,6-dideoxy-alpha-D-galactose; GDP-4-dehydro-3,6-dideoxy-alpha-D-mannose; GDP-beta-L-colitose; GDP-4-amino-4,6-dideoxy-alpha-D-mannose; GDP-4-acetamido-4,6-dideoxy-alpha-D-mannose; dTDP-alpha-D-fucofuranose; UDP-2-acetamido-2,6-dideoxy-beta-L-talose; UDP-2-acetamido-2,6-dideoxy-beta-L-lyxo-4-hexulose; UDP-N-acetyl-beta-L-fucosamine; UDP-2-acetamido-2-deoxy-alpha-D-galacturonamide; UDP-2,3-dideoxy-2-acetamido-3-acetamidino-alpha-D-mannuronic acid; UDP-2-acetamido-4-(D-alanylamino)-2,4,6-trideoxy-alpha-D-glucopyranose; UDP-2-acetamido-4-(D-alanylamino)-2,4,6-trideoxy-alpha-D-mannopyranose; 2-Acetamido-4-(D-alanylamino)-2,4,6-trideoxy-D-mannopyranose; 5-N-Acetyl-7-N-(D-alanyl)-legionaminic acid; CMP-5-N-acetyl-7-N-(D-alanyl)-legionaminic acid; UDP-2,4-diacetamido-2,4,6-trideoxy-beta-L-idose; UDP-2,4-diacetamido-2,4,6-trideoxy-beta-L-gulose; 2,4-Diacetamido-2,4,6-trideoxy-beta-L-gulose; 5,7-Diacetamido-3,5,7,9-tetradeoxy-L-glycero-D-galacto-non-2-ulosonic acid; CMP-5,7-diacetamido-3,5,7,9-tetradeoxy-L-glycero-D-galacto-non-2-ulosonic acid; dTDP-3-acetamido-3,6-dideoxy-alpha-D-glucose; UDP-2-acetamido-2,6-dideoxy-beta-L-mannose; UDP-2-acetamido-2,6-dideoxy-beta-L-glucose; UDP-2-acetamido-2,6-dideoxy-alpha-D-galactose; UDP-2-acetamido-2,6-dideoxy-alpha-D-glucose; UDP-2,6-dideoxy-2-acetamidino-beta-L-galactose; UDP-4-amino-4,6-dideoxy-N-acetyl-beta-L-idosamine; GDP-N-formyl-alpha-D-perosamine; UDP-2-acetamido-4-amino-2,4,6-trideoxy-D-galactose; UDP-2-acetamido-2-deoxy-L-altruronic acid

[Modules complete in this genome]
dTDP-L-Rha biosynthesis, Glc-1P => dTDP-L-Rha (M00793)
GDP-L-Fuc biosynthesis, GDP-Man => GDP-L-Fuc (M01016)

[Related pathways]
Amino sugar and nucleotide sugar metabolism
